Organism: Chenopodium quinoa
Source: MapMan bin assignment (PLAZA 5.0)

Genes assigned to this bin (2):
- LOC110700300 (probable histone-arginine methyltransferase 1.3)
- LOC110727551 (probable histone-arginine methyltransferase 1.3)

MapMan bin: Chromatin organisation > post-translational histone modification > histone arginine methylation > histone methylase (PRMT4)
Identifier: 12.3.4.2
Parent bin: Chromatin organisation > post-translational histone modification > histone arginine methylation
